Complement factor D (Cfd, UniProt Q61280)

Organism: Mus musculus
EC: 3.4.21.46

Function:
Factor D cleaves factor B when the latter is complexed with factor C3b, activating the C3bbb complex, which then becomes the C3 convertase of the alternate pathway. Its function is homologous to that of C1s in the classical pathway.

Regulation:
Complement factor D activates (+) Complement factor B
Complement factor D activates (+) [Complement factor B-b:Complement C3b]